Sulfur relay system - Periplaneta americana (American cockroach)
KEGG pathway pame04122
Organism: Periplaneta americana (American cockroach) (Eukaryotes > Animals > Insects > other Insecta)
Projected from a reference pathway through KEGG orthologs, so not all of it need apply to this organism.
Class: Genetic Information Processing > Folding, sorting and degradation

Ubiquitin and ubiquitin-like proteins (Ubls) are signalling messengers that control many cellular functions, such as cell proliferation, apoptosis, and DNA repair. It is suggested that Ub-protein modification evolved from prokaryotic sulfurtransfer systems. Molybdenum cofactor (Moco) and thiamin are sulfur-containing cofactors whose biosynthesis includes a key sulfur transfer step that uses unique sulfur carrier proteins, MoaD and ThiS. Ubiquitin, MoaD, and ThiS are all structurally related proteins whose C-termini are activated through adenylation by homologous E1-like enzymes. s2T biosynthesis may share similar chemistry with Moco and thiamin synthesis. In Saccharomyces cerevisiae, Urm1 and Uba4 function as part of a ubl protein conjugation system, though they have sequence homology to bacterial sulfur-transfer enzymes and the ability to function in sulfur transfer.

## Interactions and regulation (reference wiring, genes placed by orthology)
- Ctu1/138708769 [CTU1] activates Ctu2.
- 138694394 [iscS] activates Uba4.
- Urm1 activates Uba4.
- Mocs2B binds Uba4.

## Genes
- 138694394: cysteine desulfurase, mitochondrial-like [K04487; EC 2.8.1.7]
- Urm1 (138705057): (RefSeq) ubiquitin-related modifier 1 isoform X1 [K12161]
- Uba4 (138709499): (RefSeq) adenylyltransferase and sulfurtransferase MOCS3 [K11996; EC 2.7.7.80, 2.8.1.11]
- 138708769: cytoplasmic tRNA 2-thiolation protein 1-like isoform X1 [K14168; EC 2.7.7.-]
- Ctu1 (138708771): (RefSeq) cytoplasmic tRNA 2-thiolation protein 1 [K14168; EC 2.7.7.-]
- Ctu2 (138699531): (RefSeq) cytoplasmic tRNA 2-thiolation protein 2-B [K14169]
- Mocs2B (138709147): (RefSeq) molybdopterin synthase catalytic subunit isoform X1 [K03635; EC 2.8.1.12]
